MapMan bin: Lipid metabolism > lipid degradation > triacylglycerol lipase activities > diacyl-/triacylglycerol lipase activities > lipase (ATGL)
Species: Arabidopsis thaliana
Database: MapMan bin assignment (PLAZA 5.0)
Identifier: 5.7.1.2.4
Parent bin: Lipid metabolism > lipid degradation > triacylglycerol lipase activities > diacyl-/triacylglycerol lipase activities

Genes assigned to this bin (1):
- AT1G33270 (Acyl transferase/acyl hydrolase/lysophospholipase superfamily protein)
